L-methionine biosynthesis via de novo pathway in Lathyrus oleraceus

Class: Amino-acid biosynthesis. Proteins placed by automatic annotation (unreviewed entries).

Sub-pathway: L-methionine from L-homocysteine (MetE route)
Step 1 of 1: 5-methyltetrahydropteroyltriglutamate--homocysteine S-methyltransferase (EC 2.1.1.14). Genes: A0A068LJH6
  5-methyltetrahydropteroyltri-L-glutamate + L-homocysteine = tetrahydropteroyltri-L-glutamate + L-methionine [RHEA:21196]
